One subsystem of EMBL GEMs Aquincola tertiaricarbonis MIMtkpLc11, a genome-scale metabolic model of Aquincola tertiaricarbonis MIMtkpLc11: 3 reactions and 2 genes.
The model file names no subsystems; reactions are grouped by the subsystem or pathway that their identifiers have in BiGG, VMH, KEGG or MetaCyc, so a group may be only a fragment of its pathway.

1. Dehydrogluconokinase, EC 2.7.1.13
   ATP + 2 H+ + 2-Dehydro-D-gluconate => ADP + 6-Phospho-2-dehydro-D-gluconate  (cytosol)
   Genes: WP_046116274.1

2. Phosphogluconate 2 dehydrogenase, EC 1.1.1.43
   NADPH + 6-Phospho-2-dehydro-D-gluconate <=> 6-Phospho-D-gluconate + 2 H+ + NADP+  (cytosol)
   Genes: WP_046116275.1

3. GADktpp, EC 1.1.99.3
   FAD [cytosol] + D-Gluconate [periplasm] <=> FADH2 [cytosol] + 2-Dehydro-D-gluconate [periplasm]

Subsystem: Glycolysis